Organism: Mycobacterium vicinigordonae. Proteins placed by automatic annotation (unreviewed entries).

Sub-pathway: UDP from UMP (UMPK route)
Step 1 of 1: UMP kinase (EC 2.7.4.22). Genes: pyrH (H0P51_10150, A0A7D6E0I4)
  UMP + ATP = UDP + ADP [RHEA:24400]

Sub-pathway: CTP from UDP
Step 2 of 2: CTP synthase (glutamine hydrolyzing) (EC 6.3.4.2). Genes: pyrG (H0P51_13470, A0A7D6EDN1)
  UTP + L-glutamine + ATP + H2O = CTP + L-glutamate + ADP + phosphate + 2 H(+) [RHEA:26426]
  L-glutamine + H2O = L-glutamate + NH4(+) [RHEA:15889]
  UTP + NH4(+) + ATP = CTP + ADP + phosphate + 2 H(+) [RHEA:16597]

Pathway: CTP biosynthesis via de novo pathway (pyrimidine metabolism) in Mycobacterium vicinigordonae.
